A KEGG organism pathway
Organism: Candidatus Caldatribacterium saccharofermentans GBS (Prokaryotes > Bacteria > Atribacterota > Atribacterales)
The steps and any description are KEGG's general ones. This genome's genes are matched to them by orthology.
Only part of this genome's gene assignments is listed here.

Reactions:
* L-Methionine => S-Adenosyl-L-methionine. Orthophosphate + Diphosphate + S-Adenosyl-L-methionine <=> ATP + L-Methionine + H2O (R00177, EC 2.5.1.6). Catalysed by S-adenosylmethionine synthetase: metK (ACPT9Q_00290).

Name of this pathway: One carbon pool by folate - Candidatus Caldatribacterium saccharofermentans GBS
KEGG pathway csah00670
Class: Metabolism > Metabolism of cofactors and vitamins
